Organism: Thamnophis sirtalis. Proteins placed by automatic annotation (unreviewed entries).

Sub-pathway: succinyl-CoA from propanoyl-CoA
Step 1 of 3: propionyl-CoA carboxylase (EC 6.4.1.3). Genes: PCCA (A0A6I9XUE6)
  propanoyl-CoA + hydrogencarbonate + ATP = (S)-methylmalonyl-CoA + ADP + phosphate + H(+) [RHEA:23720]
  butanoyl-CoA + hydrogencarbonate + ATP = (2S)-ethylmalonyl-CoA + ADP + phosphate + H(+) [RHEA:59520]

Pathway: propanoyl-CoA degradation (metabolic intermediate metabolism) in Thamnophis sirtalis.
